EMBL GEMs Clostridium carboxidivorans P7: Alanine and Aspartate Metabolism
Organism: Clostridium carboxidivorans P7
7 reactions and 16 genes.
The model file names no subsystems; reactions are grouped by the subsystem or pathway that their identifiers have in BiGG, VMH, KEGG or MetaCyc, so a group may be only a fragment of its pathway.

reaction | equation | compartment | EC | gene rule | PMID
Alanine racemase | L-Alanine <-> D-Alanine | cytosol | 5.1.1.1 | WP_007059239.1 | -
L-alanine transaminase | 2-Oxoglutarate + L-Alanine <-> L-Glutamate + Pyruvate | cytosol | 2.6.1.2 | WP_007059816.1 or WP_007060399.1 or WP_007061250.1 or WP_007063213.1 | -
Aspartate transaminase | 2-Oxoglutarate + L-Aspartate <-> L-Glutamate + Oxaloacetate | cytosol | 2.6.1.1 | WP_007059418.1 or WP_007060052.1 or WP_007060257.1 or WP_007060399.1 or WP_007061013.1 or WP_007061717.1 or WP_007062186.1 or WP_007064242.1 | -
E L-alanine-alpha-keto acid aminotransferase | L-Alanine + Oxaloacetate <-> L-Aspartate + Pyruvate | cytosol | 2.6.1.12 | WP_007064242.1 | -
Asparagine synthase (glutamine-hydrolysing) | L-Aspartate + ATP + L-Glutamine + H2O -> AMP + L-Asparagine + L-Glutamate + H+ + Diphosphate | cytosol | 6.3.5.4 | WP_007065198.1 or WP_048029933.1 | -
L-asparaginase | L-Asparagine + H2O -> L-Aspartate + Ammonium | cytosol | 3.5.1.38 | WP_007059941.1 | -
L-aspartase | L-Aspartate -> Fumarate + Ammonium | cytosol | 4.3.1.1 | WP_007061725.1 | -

Genes: WP_007059239.1, WP_007059816.1, WP_007060399.1, WP_007061250.1, WP_007063213.1, WP_007059941.1, WP_007065198.1, WP_048029933.1, WP_007061725.1, WP_007059418.1, WP_007060052.1, WP_007060257.1, WP_007061013.1, WP_007061717.1, WP_007062186.1, WP_007064242.1